Organism: Brassica napus
Source: MapMan bin assignment (PLAZA 5.0)

Stomatal closure signalling (8):
A03p46450, A03p60550, A08p18880, C01p07840, C01p33840, C03p88280, C07p44490, C07p58460

MapMan bin: External stimuli response > drought
Identifier: 26.5
Parent bin: External stimuli response
Child terms with annotated genes: External stimuli response > drought > stomatal closure signalling (8)
